Pentose phosphate pathway in Desulfovibrio desulfuricans subsp desulfuricans DSM 642
Subsystem of AGORA2 Desulfovibrio desulfuricans subsp desulfuricans DSM 642, a genome-scale metabolic model of Desulfovibrio desulfuricans subsp desulfuricans DSM 642, version 2.01. It holds 12 reactions and 10 genes.

1. arabinose isomerase (ARABI), EC 5.3.1.3
   D-Arabinose <-> D-ribulose  (cytosol)

2. D-Ribulokinase (RBK_D), EC 2.7.1.47
   ATP + D-ribulose -> ADP + proton + D-ribulose 5-phosphate(2-)  (cytosol)
   Genes: g.207114.CDS.2185

3. Ribulose 5-Phosphate 3-Epimerase (RPE), EC 5.1.3.1
   D-ribulose 5-phosphate(2-) <-> D-xylulose 5-phosphate(2-)  (cytosol)
   Genes: g.207114.CDS.129 or (g.207114.CDS.796 or g.207114.CDS.344)
   KEGG R01529; MetaNetX MNXR104083

4. Transketolase (TKT1), EC 2.2.1.1
   alpha-D-Ribose 5-phosphate + D-xylulose 5-phosphate(2-) <-> Glyceraldehyde 3-phosphate + Sedoheptulose 7-phosphate  (cytosol)
   Genes: g.207114.CDS.839
   MetaNetX MNXR104868

5. Transketolase (TKT2), EC 2.2.1.1
   D-Erythrose 4-phosphate + D-xylulose 5-phosphate(2-) <-> D-Fructose 6-phosphate + Glyceraldehyde 3-phosphate  (cytosol)
   Genes: g.207114.CDS.839
   KEGG R01830; MetaNetX MNXR104869

6. Ribose-5-Phosphate Isomerase (RPI), EC 5.3.1.6
   alpha-D-Ribose 5-phosphate <-> D-ribulose 5-phosphate(2-)  (cytosol)
   Genes: g.207114.CDS.2456
   MetaNetX MNXR104084

7. Sedoheptulose 1,7-bisphosphate D-glyceraldehyde-3-phosphate-lyase (FBA3), EC 4.1.2.13
   Sedoheptulose 1,7-bisphosphate <-> Dihydroxyacetone phosphate + D-Erythrose 4-phosphate  (cytosol)
   Genes: g.207114.CDS.1261
   MetaNetX MNXR2186

8. 6-Phosphogluconolactonase (PGL), EC 3.1.1.31
   6-phospho-D-glucono-1,5-lactone + Water -> 6-Phospho-D-gluconate + proton  (cytosol)
   Genes: g.207114.CDS.1646
   Rhea 12559; KEGG R02035; MetaNetX MNXR102539

9. Phosphopentomutase (PPM), EC 5.4.2.-, 5.4.2.2, 5.4.2.7
   alpha-D-Ribose 1-phosphate <-> alpha-D-Ribose 5-phosphate  (cytosol)
   Genes: g.207114.CDS.1813
   MetaNetX MNXR103115

10. Phosphoribosylpyrophosphate Synthetase (PRPPS), EC 2.7.6.1
   ATP + alpha-D-Ribose 5-phosphate <-> AMP + proton + 5-Phospho-alpha-D-ribose 1-diphosphate  (cytosol)
   Genes: g.207114.CDS.2818
   MetaNetX MNXR103215

11. Ribokinase (RBK), EC 2.7.1.15
   ATP + D-ribose -> ADP + proton + alpha-D-Ribose 5-phosphate  (cytosol)
   MetaNetX MNXR103431

12. 2-Deoxy-D-Ribose 1-Phosphate 1, 5-Phosphomutase Ec:5.4.2.7 (r0570)
   2-Deoxy-D-ribose 1-phosphate <-> 2-deoxy-D-ribose 5-phosphate(2-)  (cytosol)
   Genes: g.207114.CDS.1813
   MetaNetX MNXR4396

Genes: g.207114.CDS.1261, g.207114.CDS.1646, g.207114.CDS.1813, g.207114.CDS.2818, g.207114.CDS.2185, g.207114.CDS.129, g.207114.CDS.796, g.207114.CDS.344, g.207114.CDS.2456, g.207114.CDS.839